Ribosome - Endosymbiont 'TC1' of Trimyema compressum
KEGG pathway ett03010
Organism: Endosymbiont 'TC1' of Trimyema compressum (Prokaryotes > Bacteria > other Bacillota > unclassified Bacillota)
Genes are placed on KEGG's reference pathway by orthology. The organism may not use every step.
Only part of this genome's gene assignments is listed here.
Class: Genetic Information Processing > Translation

## Genes
- AZF37_03235: 50S ribosomal protein L1 [K02863]
- rplS (AZF37_04810): large subunit ribosomal protein L19 [K02884]
- AZF37_03345: 50S ribosomal protein L24 [K02895]
- rpmG (AZF37_03215): large subunit ribosomal protein L33 [K02913]
- rpmJ (AZF37_03410): large subunit ribosomal protein L36 [K02919]
- AZF37_03350: 50S ribosomal protein L5 [K02931]
- rplL (AZF37_03245): large subunit ribosomal protein L7/L12 [K02935]
- AZF37_04850: hypothetical protein [K02945]
- rpsJ (AZF37_03285): small subunit ribosomal protein S10 [K02946]
- rpsN (AZF37_03355): small subunit ribosomal protein S14 [K02954]
- rpsP (AZF37_04790): small subunit ribosomal protein S16 [K02959]
- AZF37_03270: 30S ribosomal protein S7 [K02992]
